A KEGG organism pathway
Organism: Bathymodiolus thermophilus thioautotrophic gill symbiont (Prokaryotes > Bacteria > other Gammaproteobacteria > unclassified Gammaproteobacteria)
Projected from a reference pathway through KEGG orthologs, so not all of it need apply to this organism.

Reactions:
* Oxaloacetate + Propanoyl-CoA <=> 2-Methylcitrate. 2-Methylcitrate + CoA <=> Propanoyl-CoA + Oxaloacetate + H2O (R00931, EC 2.3.3.5). Catalysed by 2-methylcitrate synthase: MS2017_0113.
* (Z)-But-2-ene-1,2,3-tricarboxylate <=> (2S,3R)-3-Hydroxybutane-1,2,3-tricarboxylate. (2S,3R)-3-Hydroxybutane-1,2,3-tricarboxylate <=> (Z)-But-2-ene-1,2,3-tricarboxylate + H2O (R04425, EC 4.2.1.99). Catalysed by aconitate hydratase 2 / 2-methylisocitrate dehydratase: MS2017_0182.
* Propanoyl-CoA <=> Propionyladenylate. Propionyladenylate + CoA <=> AMP + Propanoyl-CoA (R00926, EC 6.2.1.1). Catalysed by acetyl-CoA synthetase: MS2017_1425.
* Propionyladenylate <=> Propanoate. ATP + Propanoate <=> Diphosphate + Propionyladenylate (R01354, EC 6.2.1.1). Catalysed by acetyl-CoA synthetase: MS2017_1425.
* Enzyme N6-(dihydrolipoyl)lysine => Enzyme N6-(lipoyl)lysine. Enzyme N6-(dihydrolipoyl)lysine + NAD+ <=> Enzyme N6-(lipoyl)lysine + NADH + H+ (R07618, EC 1.8.1.4). Catalysed by dihydrolipoyl dehydrogenase: MS2017_0234.
* Acetyl-CoA => Malonyl-CoA. ATP + Acetyl-CoA + HCO3- <=> ADP + Orthophosphate + Malonyl-CoA (R00742, EC 6.4.1.2). Catalysed by acetyl-CoA carboxylase, biotin carboxylase subunit: MS2017_0104; acetyl-CoA carboxylase carboxyl transferase subunit alpha: MS2017_1953; acetyl-CoA carboxylase carboxyl transferase subunit beta: MS2017_2177; acetyl-CoA carboxylase biotin carboxyl carrier protein: MS2017_0103.
* Succinate <=> Succinyl-CoA. ATP + Succinate + CoA <=> ADP + Orthophosphate + Succinyl-CoA (R00405, EC 6.2.1.5). Catalysed by succinyl-CoA synthetase alpha subunit: MS2017_1882; succinyl-CoA synthetase beta subunit: MS2017_1881.

Compounds on the reference map, across all species:
Acetyl-CoA; Succinate; Thiamin diphosphate; Malonyl-CoA; Succinyl-CoA; beta-Alanine; Propanoyl-CoA; 2-Oxobutanoate; Glycerone phosphate; Propanoate; (S)-Lactate; 3-Oxopropanoate; (S)-Lactaldehyde; Propanal; Acrylic acid; Methylglyoxal; Propane-1,2-diol; (S)-Methylmalonyl-CoA; Propynoate; Lactoyl-CoA; Propenoyl-CoA; 3-Hydroxypropanoate; (R)-Methylmalonyl-CoA; Methylmalonate; 2-Methylcitrate; beta-Alanyl-CoA; Propanoyl phosphate; (Z)-But-2-ene-1,2,3-tricarboxylate; (2S,3R)-3-Hydroxybutane-1,2,3-tricarboxylate; Hydroxyacetone; 3-Hydroxypropionyl-CoA; Propane-1-ol; Propionyladenylate; 2-Hydroxybutanoic acid; 3-Oxopropionyl-CoA; (S)-Methylmalonate semialdehyde; Enzyme N6-(lipoyl)lysine; Enzyme N6-(dihydrolipoyl)lysine; 2-(alpha-Hydroxypropyl)thiamine diphosphate; Enzyme N6-(S-propyldihydrolipoyl)lysine; 2-Methyl-trans-aconitate

This pathway is Propanoate metabolism - Bathymodiolus thermophilus thioautotrophic gill symbiont.
KEGG pathway bthg00640
Class: Metabolism > Carbohydrate metabolism

Related pathways:
* Glycolysis / Gluconeogenesis; Citrate cycle (TCA cycle); Glycine, serine and threonine metabolism; Cysteine and methionine metabolism; Valine, leucine and isoleucine degradation; beta-Alanine metabolism; Pyruvate metabolism; C5-Branched dibasic acid metabolism; Pantothenate and CoA biosynthesis
